GDP-L-fucose biosynthesis via de novo pathway in Desulfomicrobium norvegicum

Class: Nucleotide-sugar biosynthesis. Proteins placed by automatic annotation (unreviewed entries).

Sub-pathway: GDP-L-fucose from GDP-alpha-D-mannose
Step 2 of 2: GDP-L-fucose synthase (EC 1.1.1.271). Genes: fcl (SAMN05421830_102306, A0A8G2C1A3)
  GDP-beta-L-fucose + NADP(+) = GDP-4-dehydro-alpha-D-rhamnose + NADPH + H(+) [RHEA:18885]
